L-asparagine biosynthesis in Gemmiger formicilis

Class: Amino-acid biosynthesis. Proteins placed by automatic annotation (unreviewed entries).

Sub-pathway: L-asparagine from L-aspartate (ammonia route)
Step 1 of 1: aspartate--ammonia ligase (EC 6.3.1.1). Genes: asnA (SAMN02745178_00723, A0A1T4WKX5)
  L-aspartate + NH4(+) + ATP = L-asparagine + AMP + diphosphate + H(+) [RHEA:11372]
